Pathway: Protein export - Thermus aquaticus
KEGG pathway taq03060
Organism: Thermus aquaticus (Prokaryotes > Bacteria > Deinococcota > Thermus)
Genes are placed on KEGG's reference pathway by orthology. The organism may not use every step.
Class: Genetic Information Processing > Folding, sorting and degradation

[Genes]
- TO73_0396: preprotein translocase secY subunit [K03076]
- TO73_0082: preprotein translocase subunit SecE [K03073]
- TO73_0167: hypothetical protein [K03075]
- TO73_0685: protein-export membrane protein SecD [K12257]
- TO73_2402: inner membrane protein translocase component YidC, long form [K03217]
- TO73_1759: preprotein translocase subunit SecA [K03070; EC 7.4.2.8]
- TO73_1121: signal recognition particle, subunit Ffh SRP54 [K03106; EC 3.6.5.4]
- TO73_0646: signal recognition particle receptor protein FtsY (alpha subunit) [K03110]
- TO73_0797: twin-arginine translocation protein TatA [K03116]
- TO73_2055: twin-arginine translocation protein TatA [K03116]
- TO73_2054: twin-arginine translocation protein TatC [K03118]
- TO73_0572: signal peptidase I [K03100; EC 3.4.21.89]
- TO73_2337: lipoprotein signal peptidase [K03101; EC 3.4.23.36]
